Organism: Trochodendron aralioides
Source: MapMan bin assignment (PLAZA 5.0)

Genes assigned to this bin (1):
- TAR633G0251

MapMan bin: RNA processing > RNA surveillance > exosome complex > EXO9 core complex > component RRP4
Identifier: 16.4.1.1.7
Parent bin: RNA processing > RNA surveillance > exosome complex > EXO9 core complex
